Cysteine and methionine metabolism - Enoplosus armatus (old wife)
KEGG pathway earm00270
Organism: Enoplosus armatus (old wife) (Eukaryotes > Animals > Fishes > other Teleostei)
The steps and any description are KEGG's general ones. This genome's genes are matched to them by orthology.
Only part of this genome's gene assignments is listed here.
Class: Metabolism > Amino acid metabolism

Cysteine and methionine are sulfur-containing amino acids. Cysteine is synthesized from serine through different pathways in different organism groups. In bacteria and plants, cysteine is converted from serine (via acetylserine) by transfer of hydrogen sulfide. In animals, methionine-derived homocysteine is used as sulfur source and its condensation product with serine (cystathionine) is converted to cysteine. Cysteine is metabolized to pyruvate in multiple routes. Methionine is an essential amino acid, which animals cannot synthesize. In bacteria and plants, methionine is synthesized from aspartate. S-Adenosylmethionine (SAM), synthesized from methionine and ATP, is a methyl group donor in many important transfer reactions including DNA methylation for regulation of gene expression. SAM may also be used to regenerate methionine in the methionine salvage pathway.

Methionine salvage pathway (module M00034, partly present)
Step 1: L-Methionine => S-Adenosyl-L-methionine. Orthophosphate + Diphosphate + S-Adenosyl-L-methionine <=> ATP + L-Methionine + H2O (R00177, EC 2.5.1.6). Catalysed by S-adenosylmethionine synthetase: mat2ab (139283945), mat1a (139294155), mat2b (139295234), mat2aa (139301128), mat2al (139301180), 139303101.
Step 2: S-Adenosyl-L-methionine => S-Adenosylmethioninamine. S-Adenosyl-L-methionine + H+ <=> S-Adenosylmethioninamine + CO2 (R00178, EC 4.1.1.50). Catalysed by S-adenosylmethionine decarboxylase: amd1 (139302470).
Step 3: S-Adenosylmethioninamine => 5'-Methylthioadenosine. Reaction R01920.
Step 4: 5'-Methylthioadenosine => 5-Methylthio-D-ribose. Reaction R01401.
Step 5: 5-Methylthio-D-ribose => S-Methyl-5-thio-D-ribose 1-phosphate. Reaction R04143.
Step 6: S-Methyl-5-thio-D-ribose 1-phosphate <=> S-Methyl-5-thio-D-ribulose 1-phosphate (R04420, EC 5.3.1.23). Catalysed by methylthioribose-1-phosphate isomerase: mri1 (139301309).
Step 7: S-Methyl-5-thio-D-ribulose 1-phosphate => 2,3-Diketo-5-methylthiopentyl-1-phosphate. S-Methyl-5-thio-D-ribulose 1-phosphate <=> 2,3-Diketo-5-methylthiopentyl-1-phosphate + H2O (R07392, EC 4.2.1.109). Catalysed by methylthioribulose-1-phosphate dehydratase: apip (139284044).
Step 8: 2,3-Diketo-5-methylthiopentyl-1-phosphate => 2-Hydroxy-3-keto-5-methylthiopentenyl-1-phosphate. Reaction R07393.
Step 9: 2-Hydroxy-3-keto-5-methylthiopentenyl-1-phosphate => 1,2-Dihydroxy-5-(methylthio)pent-1-en-3-one. Reaction R07394.
- Alternative to steps 8-9: 2,3-Diketo-5-methylthiopentyl-1-phosphate => 1,2-Dihydroxy-5-(methylthio)pent-1-en-3-one. 2,3-Diketo-5-methylthiopentyl-1-phosphate + H2O <=> 1,2-Dihydroxy-5-(methylthio)pent-1-en-3-one + Orthophosphate (R07395, EC 3.1.3.77). Catalysed by enolase-phosphatase E1: enoph1 (139300926).
Step 10: 1,2-Dihydroxy-5-(methylthio)pent-1-en-3-one => 4-Methylthio-2-oxobutanoic acid. 1,2-Dihydroxy-5-(methylthio)pent-1-en-3-one + Oxygen <=> 4-Methylthio-2-oxobutanoic acid + Formate (R07364, EC 1.13.11.54). Catalysed by 1,2-dihydroxy-3-keto-5-methylthiopentene dioxygenase: adi1 (139297673).
Step 11: 4-Methylthio-2-oxobutanoic acid => L-Methionine. 4-Methylthio-2-oxobutanoic acid + L-Glutamate <=> L-Methionine + 2-Oxoglutarate (R07396, EC 2.6.1.5). Catalysed by tyrosine aminotransferase: tat (139287015).

Methionine degradation (module M00035, partly present)
Step 1: L-Methionine => S-Adenosyl-L-methionine. Reaction R00177 (mat2ab, mat1a, mat2b, mat2aa, mat2al, 139303101), as in step 1 of module M00034.
Step 2: S-Adenosyl-L-methionine => S-Adenosyl-L-homocysteine. S-Adenosyl-L-methionine + DNA cytosine <=> S-Adenosyl-L-homocysteine + 5-Methylcytosine in DNA (R04858, EC 2.1.1.37). Catalysed by DNA (cytosine-5)-methyltransferase 1: dnmt1 (139299605); DNA (cytosine-5)-methyltransferase 3: dnmt3ab (139297658), 139302254.
Step 3: S-Adenosyl-L-homocysteine => L-Homocysteine. Reaction R00192.
Step 4: L-Serine + L-Homocysteine => L-Cystathionine. L-Serine + L-Homocysteine <=> L-Cystathionine + H2O (R01290, EC 4.2.1.22). Catalysed by cystathionine beta-synthase: cbsb (139292638), cbsa (139306515).

Further reactions
- L-Cystathionine => L-Homocysteine. L-Cystathionine + H2O <=> L-Homocysteine + Ammonia + Pyruvate (R01286, EC 4.4.1.13). Catalysed by kynurenine---oxoglutarate transaminase / cysteine-S-conjugate beta-lyase / glutamine---phenylpyruvate transaminase: 139287590, kyat1 (139300971).
- L-Homocysteine => L-Methionine. 5-Methyltetrahydrofolate + L-Homocysteine <=> Tetrahydrofolate + L-Methionine (R00946, EC 2.1.1.13). Catalysed by 5-methyltetrahydrofolate--homocysteine methyltransferase: mtr (139303361).
- 4-Methylthio-2-oxobutanoic acid => L-Methionine. L-Methionine + H2O + Oxygen <=> 4-Methylthio-2-oxobutanoic acid + Ammonia + Hydrogen peroxide (R00648, EC 1.4.3.2). Catalysed by L-amino-acid oxidase: il4i1 (139285162), 139305720.
- S-Adenosyl-L-methionine => S-Adenosyl-L-homocysteine. S-Adenosyl-L-methionine + Glycine <=> S-Adenosyl-L-homocysteine + Sarcosine (R00367, EC 2.1.1.20). Catalysed by glycine N-methyltransferase: gnmt (139297492).
- S-Adenosylmethioninamine => 5'-Methylthioadenosine. S-Adenosylmethioninamine + Spermidine <=> 5'-Methylthioadenosine + Spermine (R02869, EC 2.5.1.22). Catalysed by spermine synthase: sms (139294908).
- 1,2-Dihydroxy-5-(methylthio)pent-1-en-3-one => 3-(Methylthio)propanoate. 1,2-Dihydroxy-5-(methylthio)pent-1-en-3-one + Oxygen <=> 3-(Methylthio)propanoate + Formate + CO (R07363, EC 1.13.11.53). Catalysed by 1,2-dihydroxy-3-keto-5-methylthiopentene dioxygenase: adi1.
- L-Homocysteine => L-Methionine. Betaine + L-Homocysteine <=> N,N-Dimethylglycine + L-Methionine (R02821, EC 2.1.1.5). Catalysed by betaine-homocysteine S-methyltransferase: 139284166, 139284204.
- L-Homocysteine => L-Methionine. S-Methyl-L-methionine + L-Homocysteine <=> 2 L-Methionine (R11063, EC 2.1.1.10). Catalysed by homocysteine S-methyltransferase: 139287853.
- 2-Oxobutanoate <=> (S)-2-Aminobutanoate. (S)-2-Aminobutanoate + 2-Oxoglutarate <=> 2-Oxobutanoate + L-Glutamate (R10991, EC 2.6.1.42). Catalysed by branched-chain amino acid aminotransferase: bcat2 (139299827), bcat1 (139304988).
- (S)-2-Aminobutanoate => gamma-L-Glutamyl-L-2-aminobutyrate. ATP + L-Glutamate + (S)-2-Aminobutanoate <=> ADP + Orthophosphate + gamma-L-Glutamyl-L-2-aminobutyrate (R10993, EC 6.3.2.2). Catalysed by glutamate---cysteine ligase catalytic subunit: gclc (139294000); glutamate---cysteine ligase regulatory subunit: gclm (139287923).
- gamma-L-Glutamyl-L-2-aminobutyrate => Ophthalmate. ATP + gamma-L-Glutamyl-L-2-aminobutyrate + Glycine <=> ADP + Orthophosphate + Ophthalmate (R10994, EC 6.3.2.3). Catalysed by glutathione synthase: gss (139289117).
- L-Cysteine <=> Pyruvate. L-Cysteine + H2O <=> Hydrogen sulfide + Pyruvate + Ammonia (R00782, EC 4.4.1.13). Catalysed by kynurenine---oxoglutarate transaminase / cysteine-S-conjugate beta-lyase / glutamine---phenylpyruvate transaminase: 139287590, kyat1.
- L-Cysteine => 3-Sulfino-L-alanine. L-Cysteine + Oxygen <=> 3-Sulfino-L-alanine (R00893, EC 1.13.11.20). Catalysed by cysteine dioxygenase: cdo1 (139284373).
- 3-Sulfino-L-alanine => 3-Sulfinylpyruvate. 3-Sulfino-L-alanine + 2-Oxoglutarate <=> 3-Sulfinylpyruvate + L-Glutamate (R02619, EC 2.6.1.1). Catalysed by aspartate aminotransferase, cytoplasmic: got1l1 (139284647), got1 (139294143), 139295210; aspartate aminotransferase, mitochondrial: 139283892.
- L-Cysteine <=> Mercaptopyruvate. L-Cysteine + 2-Oxoglutarate <=> Mercaptopyruvate + L-Glutamate (R00895, EC 2.6.1.3). Catalysed by cysteine transaminase: 139291268.
- Mercaptopyruvate => 3-Mercaptolactate. 3-Mercaptolactate + NAD+ <=> Mercaptopyruvate + NADH + H+ (R03104, EC 1.1.1.27). Catalysed by L-lactate dehydrogenase: ldhbb (139286751), ldha (139287111), ldhba (139305415).
- L-Cysteine <=> Mercaptopyruvate. L-Cysteine + 2-Oxoglutarate <=> Mercaptopyruvate + Glutamate (R00896, EC 2.6.1.1). Catalysed by aspartate aminotransferase, cytoplasmic: got1l1, got1, 139295210; aspartate aminotransferase, mitochondrial: 139283892.
- L-Cysteate <=> 3-Sulfopyruvate. L-Cysteate + 2-Oxoglutarate <=> 3-Sulfopyruvate + L-Glutamate (R02433, EC 2.6.1.1). Catalysed by aspartate aminotransferase, cytoplasmic: got1l1, got1, 139295210; aspartate aminotransferase, mitochondrial: 139283892.
- L-Cystine => Thiocysteine. L-Cystine + H2O <=> Pyruvate + Ammonia + Thiocysteine (R02408, EC 4.4.1.13). Catalysed by kynurenine---oxoglutarate transaminase / cysteine-S-conjugate beta-lyase / glutamine---phenylpyruvate transaminase: 139287590, kyat1.
- L-Serine => Dehydroalanine. L-Serine <=> Dehydroalanine + H2O (R00590, EC 4.3.1.17). Catalysed by L-serine/L-threonine ammonia-lyase: 139284507, sdsl (139297725).
- O-Phospho-L-serine <=> 3-Phosphonooxypyruvate. O-Phospho-L-serine + 2-Oxoglutarate <=> 3-Phosphonooxypyruvate + L-Glutamate (R04173, EC 2.6.1.52). Catalysed by phosphoserine aminotransferase: psat1 (139284411).
- (2R)-3-Sulfolactate <=> 3-Sulfopyruvate. (2R)-3-Sulfolactate + NAD+ <=> 3-Sulfopyruvate + NADH + H+ (R07136, EC 1.1.1.37). Catalysed by malate dehydrogenase: mdh1ab (139293889), 139295342; malate dehydrogenase: mdh2 (139290631).
